Organism: Luteimonas chenhongjianii 100111, genome GCF_002327105.1 (Gammaproteobacteria); 8 of 11 orthologous groups of one pathway present.

- Gdh, Glucose 1-dehydrogenase (COG1063; EC 1.1.1.47): CNR27_RS03850 (WP_222843127.1, 361 aa), CNR27_RS06455 (WP_179948225.1, 344 aa), CNR27_RS13810 (WP_096299665.1, 386 aa)
- Gld, Glucose 1-dehydrogenase (COG2303; EC 1.1.5.9): CNR27_RS13685 (WP_096299620.1, 534 aa)
- GntK, Gluconate kinase (COG3265; EC 2.7.1.12): CNR27_RS03130 (WP_179948213.1, 171 aa)
- GntF, Gluconate kinase (COG1070; EC 2.7.1.12): CNR27_RS12300 (WP_096299181.1, 504 aa)
- Gad, Gluconate dehydratase (COG4948; EC 4.2.1.39): CNR27_RS07705 (WP_096297663.1, 365 aa)
- CutA, Glyceraldehyde dehydrogenase large chain (COG1529; EC 1.2.99.8): CNR27_RS11050 (WP_096298764.1, 733 aa)
- CutB, Glyceraldehyde dehydrogenase medium chain (COG1319; EC 1.2.99.8): CNR27_RS11045 (WP_096298762.1, 319 aa)
- CutC, Glyceraldehyde dehydrogenase small chain (COG2080; EC 1.2.99.8): CNR27_RS11040 (WP_096298760.1, 216 aa)
Not found in this genome: Gnl (COG3386), GckA (COG2379), GarK (COG1929)

Pathway or system: Non-phosphorylated Entner-Doudoroff pathway.
